NAD(+) biosynthesis in Sedimenticola selenatireducens

Class: Cofactor biosynthesis. Proteins placed by automatic annotation (unreviewed entries).

Sub-pathway: iminoaspartate from L-aspartate (oxidase route)
Step 1 of 1: L-aspartate oxidase (EC 1.4.3.16). Genes: nadB (FHP88_16765, A0A558DPZ7)
  L-aspartate + O2 = iminosuccinate + H2O2 [RHEA:25876]

Sub-pathway: nicotinate D-ribonucleotide from quinolinate
Step 1 of 1: nicotinate-nucleotide diphosphorylase (carboxylating) (EC 2.4.2.19). Genes: FHP88_01410 (A0A558DP79)
  nicotinate beta-D-ribonucleotide + CO2 + diphosphate = quinolinate + 5-phospho-alpha-D-ribose 1-diphosphate + 2 H(+) [RHEA:12733]

Sub-pathway: deamido-NAD(+) from nicotinate D-ribonucleotide
Step 1 of 1: nicotinate-nucleotide adenylyltransferase (EC 2.7.7.18). Genes: nadD (FHP88_06345, A0A558DTV7)
  nicotinate beta-D-ribonucleotide + ATP + H(+) = deamido-NAD(+) + diphosphate [RHEA:22860]

Sub-pathway: NAD(+) from deamido-NAD(+) (L-Gln route)
Step 1 of 1: NAD(+) synthase (glutamine-hydrolyzing) (EC 6.3.5.1). Genes: nadE (FHP88_15025, A0A558DXQ4)
  deamido-NAD(+) + L-glutamine + ATP + H2O = L-glutamate + AMP + diphosphate + NAD(+) + H(+) [RHEA:24384]

Not placed at a step:
Other members. Genes: nadA (FHP88_18425, A0A557RTR4)
